Arginine and proline metabolism in Nitrosococcus oceani ATCC 19707
Subsystem of EMBL GEMs Nitrosococcus oceani ATCC 19707, a genome-scale metabolic model of Nitrosococcus oceani ATCC 19707. It holds 32 reactions and 27 genes.
The model file names no subsystems; reactions are grouped by the subsystem or pathway that their identifiers have in BiGG, VMH, KEGG or MetaCyc, so a group may be only a fragment of its pathway.

- N2-Acetyl-L-ornithine + H2O -> Acetate + Ornithine in the cytosol. Acetylornithine deacetylase (EC 3.5.1.16), encoded by WP_002814353.1.
- Carbamoyl phosphate + Ornithine <-> L-Citrulline + H+ + Phosphate in the cytosol. Ornithine carbamoyltransferase (EC 2.1.3.3), encoded by WP_011330963.1.
- L-Aspartate + ATP + L-Citrulline -> AMP + N(omega)-(L-Arginino)succinate + H+ + Diphosphate in the cytosol. Argininosuccinate synthase (EC 6.3.4.5), encoded by WP_002809303.1.
- N(omega)-(L-Arginino)succinate <-> L-Arginine + Fumarate in the cytosol. Argininosuccinate lyase (EC 4.3.2.1), encoded by WP_002814263.1.
- L-Arginine + H+ -> Agmatine + CO2 in the cytosol. Arginine decarboxylase (EC 4.1.1.19), encoded by WP_002812161.1.
- 2-Oxoglutarate + Ornithine -> L-Glutamate + L-Glutamate 5-semialdehyde in the cytosol. Ornithine transaminase (EC 2.6.1.13), encoded by WP_002810974.1 or WP_002811385.1.
- L-Glutamate 5-semialdehyde -> 1-Pyrroline-5-carboxylate + H+ + H2O in the cytosol. L-glutamate 5-semialdehyde dehydratase (spontaneous), spontaneous (no gene).
- 1-Pyrroline-5-carboxylate + 2 H2O + Nicotinamide adenine dinucleotide -> L-Glutamate + H+ + Nicotinamide adenine dinucleotide - reduced in the cytosol. 1-pyrroline-5-carboxylate dehydrogenase (EC 1.5.1.12), encoded by WP_002809014.1.
- Acetyl-CoA + L-Glutamate -> N-Acetyl-L-glutamate + Coenzyme A + H+ in the cytosol. N-acetylglutamate synthase (EC 2.3.1.1), encoded by WP_002809967.1 or WP_002813122.1.
- N-Acetyl-L-glutamate + ATP -> N-Acetyl-L-glutamyl 5-phosphate + ADP in the cytosol. Acetylglutamate kinase (EC 2.7.2.8), encoded by WP_011331121.1.
- N-Acetyl-L-glutamate 5-semialdehyde + Nicotinamide adenine dinucleotide phosphate + Phosphate <-> N-Acetyl-L-glutamyl 5-phosphate + H+ + Nicotinamide adenine dinucleotide phosphate - reduced in the cytosol. N-acetyl-g-glutamyl-phosphate reductase (EC 1.2.1.38), encoded by WP_002810861.1.
- N2-Acetyl-L-ornithine + 2-Oxoglutarate <-> N-Acetyl-L-glutamate 5-semialdehyde + L-Glutamate in the cytosol. Acetylornithine transaminase (EC 2.6.1.11), encoded by WP_002811385.1.
- N-Acetyl-L-glutamate 5-semialdehyde + H2O -> Acetate + L-Glutamate 5-semialdehyde in the cytosol. N-acetylornithine deacetylase, encoded by WP_002814353.1.
- ATP + L-Glutamate -> ADP + L-Glutamate 5-phosphate in the cytosol. Glutamate 5-kinase (EC 2.7.2.11), encoded by WP_002813187.1.
- L-Glutamate 5-phosphate + H+ + Nicotinamide adenine dinucleotide phosphate - reduced -> L-Glutamate 5-semialdehyde + Nicotinamide adenine dinucleotide phosphate + Phosphate in the cytosol. Glutamate-5-semialdehyde dehydrogenase (EC 1.2.1.41), encoded by WP_002812548.1.
- L-Glutamate + 2-keto-4-methylthiobutyrate -> 2-Oxoglutarate + L-Methionine in the cytosol. 2-keto-4-methylthiobutyrate transamination (EC 2.6.1.5, 2.6.1.57), encoded by WP_002810719.1.
- 4-Aminobutanoate + 2-Oxoglutarate -> L-Glutamate + Succinic semialdehyde in the cytosol. 4-aminobutyrate transaminase (EC 2.6.1.19), encoded by WP_002811385.1.
- H2O + Nicotinamide adenine dinucleotide + Succinic semialdehyde -> 2 H+ + Nicotinamide adenine dinucleotide - reduced + Succinate in the cytosol. Succinate-semialdehyde dehydrogenase (NAD) (EC 1.2.1.24), encoded by WP_002810340.1 or WP_002812233.1.
- H2O + Nicotinamide adenine dinucleotide phosphate + Succinic semialdehyde -> 2 H+ + Nicotinamide adenine dinucleotide phosphate - reduced + Succinate in the cytosol. Succinate-semialdehyde dehydrogenase (NADP) (EC 1.2.1.79), encoded by WP_002812233.1.
- 2-Oxoglutarate + Putrescine -> 4-Aminobutanal + L-Glutamate in the cytosol. Putrescine Transaminase (EC 2.6.1.82), no gene assigned.
- 4-Aminobutanal + H2O + Nicotinamide adenine dinucleotide -> 4-Aminobutanoate + 2 H+ + Nicotinamide adenine dinucleotide - reduced in the cytosol. Aminobutyraldehyde dehydrogenase (EC 1.2.1.3), encoded by WP_002814365.1.
- 1-Pyrroline-5-carboxylate + 2 H+ + Nicotinamide adenine dinucleotide phosphate - reduced -> Nicotinamide adenine dinucleotide phosphate + L-Proline in the cytosol. Pyrroline-5-carboxylate reductase (EC 1.5.1.2), encoded by WP_011331123.1.
- Flavin adenine dinucleotide oxidized + L-Proline -> 1-Pyrroline-5-carboxylate + Flavin adenine dinucleotide reduced + H+ in the cytosol. Proline dehydrogenase (EC 1.5.99.8), encoded by WP_002809014.1.
- S-Adenosyl-L-methionine + H+ -> S-Adenosylmethioninamine + CO2 in the cytosol. Adenosylmethionine decarboxylase (EC 4.1.1.50), encoded by WP_002811356.1.
- S-Adenosylmethioninamine + Putrescine -> 5-Methylthioadenosine + H+ + Spermidine in the cytosol. Spermidine synthase (EC 2.5.1.16), encoded by WP_002813532.1.
- 5-Methylthioadenosine + Phosphate -> Adenine + 5-Methylthio-5-deoxy-D-ribose 1-phosphate in the cytosol. 5  methylthioadenosine phosphorylase (EC 2.4.2.28), encoded by WP_002812082.1.
- 5-Methylthio-5-deoxy-D-ribose 1-phosphate <-> 5-Methylthio-5-deoxy-D-ribulose 1-phosphate in the cytosol. 5-methylthioribose-1-phosphate isomerase (EC 5.3.1.23), encoded by WP_002808874.1.
- 5-Methylthio-5-deoxy-D-ribulose 1-phosphate -> H2O + 2,3-diketo-5-methylthio-1-phosphopentane in the cytosol. 5-Methylthio-5-deoxy-D-ribulose 1-phosphate dehydratase (EC 4.2.1.109), no gene assigned.
- 3 H2O + 2 Nicotinamide adenine dinucleotide + 2,3-diketo-5-methylthio-1-phosphopentane -> Formate + 4 H+ + 2 Nicotinamide adenine dinucleotide - reduced + Phosphate + 2-keto-4-methylthiobutyrate in the cytosol. 2,3-diketo-5-methylthio-1-phosphopentane degradation reaction, no gene assigned.
- H2O + L-Prolinylglycine -> Glycine + L-Proline in the cytosol. Aminopeptidase (pro-gly), encoded by WP_002811744.1 or WP_002812011.1.
- L-Arginine + H+ -> Agmatine + CO2 in the periplasm. Arginine decarboxylase (EC 4.1.1.19), encoded by WP_002812161.1.
- 2 ATP + L-Glutamine + H2O + Bicarbonate -> 2 ADP + Carbamoyl phosphate + L-Glutamate + 2 H+ + Phosphate in the cytosol. Carbamoyl-phosphate synthase (glutamine-hydrolysing) (EC 6.3.5.5), encoded by WP_004269191.1 or WP_011331005.1 or (WP_004269191.1 and WP_011331005.1).